EMBL GEMs Idiomarina baltica OS145: Threonine and Lysine Metabolism
Organism: Idiomarina baltica OS145
11 reactions and 11 genes.
The model file names no subsystems; reactions are grouped by the subsystem or pathway that their identifiers have in BiGG, VMH, KEGG or MetaCyc, so a group may be only a fragment of its pathway.

1. Aspartate kinase, EC 2.7.2.4
   L-Aspartate + ATP <-> 4-Phospho-L-aspartate + ADP  (cytosol)
   Genes: WP_006954595.1 or WP_006955461.1

2. Aspartate-semialdehyde dehydrogenase, EC 1.2.1.11
   L-Aspartate 4-semialdehyde + Nicotinamide adenine dinucleotide phosphate + Phosphate <-> 4-Phospho-L-aspartate + H+ + Nicotinamide adenine dinucleotide phosphate - reduced  (cytosol)
   Genes: WP_006955131.1

3. L-allo-threonine dehydrogenase, EC 1.1.1.381
   L-Allo-threonine + Nicotinamide adenine dinucleotide phosphate <-> L-2-Amino-3-oxobutanoate + H+ + Nicotinamide adenine dinucleotide phosphate - reduced  (cytosol)
   Genes: WP_006955589.1

4. Homoserine dehydrogenase (NADPH), EC 1.1.1.3
   L-Homoserine + Nicotinamide adenine dinucleotide phosphate <-> L-Aspartate 4-semialdehyde + H+ + Nicotinamide adenine dinucleotide phosphate - reduced  (cytosol)
   Genes: WP_006954595.1

5. Dihydrodipicolinate synthase
   L-Aspartate 4-semialdehyde + Pyruvate -> 2,3-Dihydrodipicolinate + H+ + 2 H2O  (cytosol)
   Genes: WP_006955483.1

6. Dihydrodipicolinate reductase (NADPH), EC 1.3.1.26
   2,3-Dihydrodipicolinate + H+ + Nicotinamide adenine dinucleotide phosphate - reduced -> Nicotinamide adenine dinucleotide phosphate + 2,3,4,5-Tetrahydrodipicolinate  (cytosol)
   Genes: WP_006955156.1

7. Tetrahydrodipicolinate succinylase, EC 2.3.1.117
   H2O + Succinyl-CoA + 2,3,4,5-Tetrahydrodipicolinate -> Coenzyme A + N-Succinyl-2-L-amino-6-oxoheptanedioate  (cytosol)
   Genes: WP_040487836.1

8. Succinyldiaminopimelate transaminase, EC 2.6.1.17
   2-Oxoglutarate + N-Succinyl-LL-2,6-diaminoheptanedioate <-> L-Glutamate + N-Succinyl-2-L-amino-6-oxoheptanedioate  (cytosol)
   Genes: WP_006954386.1

9. Succinyl-diaminopimelate desuccinylase, EC 3.5.1.18
   H2O + N-Succinyl-LL-2,6-diaminoheptanedioate -> LL-2,6-Diaminoheptanedioate + Succinate  (cytosol)
   Genes: WP_006955478.1

10. Diaminopimelate epimerase, EC 5.1.1.7
   LL-2,6-Diaminoheptanedioate <-> Meso-2,6-Diaminoheptanedioate  (cytosol)
   Genes: WP_006954677.1

11. Diaminopimelate decarboxylase, EC 4.1.1.20
   Meso-2,6-Diaminoheptanedioate + H+ -> CO2 + L-Lysine  (cytosol)
   Genes: WP_006954678.1